AGORA2 Clostridium phoceensis DSM 100334: Transport, extracellular
Organism: Clostridium phoceensis DSM 100334
112 reactions and 92 genes.

reaction | equation | compartment | EC | gene rule | PMID
1,2 diacylglycerol transport (extracellular to cytoplasm, n-C18:0) | 1,2-Diacyl-sn-glycerol (dioctadecanoyl, n-C18:0) [extracellular space] -> 1,2-Diacyl-sn-glycerol (dioctadecanoyl, n-C18:0) [cytosol] | several | - | - | -
4-Hydroxybenzoate transport via proton symport | 4-hydroxybenzoate [extracellular space] + H+ [extracellular space] <-> 4-hydroxybenzoate [cytosol] + H+ [cytosol] | several | - | - | -
Transport of 4-Aminobutyrate  via Proton Symport, Reversible | 4-Aminobutanoate [extracellular space] + H+ [extracellular space] <-> 4-Aminobutanoate [cytosol] + H+ [cytosol] | several | - | BN1969_RS05200 | -
Acetaldehyde Reversible Transport | Acetaldehyde [extracellular space] <-> Acetaldehyde [cytosol] | several | - | - | -
N-Acetyl-D-glucosamine transport via PEP:Pyr PTS | N-acetyl-D-glucosamine [extracellular space] + Phosphoenolpyruvate [cytosol] -> N-acetyl-D-glucosamine 6-phosphate(2-) [cytosol] + Pyruvate [cytosol] | several | 2.7.1.69 | BN1969_RS04310 | -
acetate transporter | Acetate [extracellular space] <-> Acetate [cytosol] | several | - | - | -
Adenosylcobalamin transport via ABC system | Adenosylcobalamin [extracellular space] + ATP [cytosol] + H2O [cytosol] -> Adenosylcobalamin [cytosol] + ADP [cytosol] + H+ [cytosol] + phosphate [cytosol] | several | - | BN1969_RS13000 or BN1969_RS13005 | -
D-alanyl-D-alanine (DalaDala) transport via ABC system | D-Alanyl-D-alanine [extracellular space] + ATP [cytosol] + H2O [cytosol] -> ADP [cytosol] + D-Alanyl-D-alanine [cytosol] + H+ [cytosol] + phosphate [cytosol] | several | - | (BN1969_RS06700 or BN1969_RS10730) or BN1969_RS06710 | -
L-alanyl-L-aspartate transport via ABC system | L-alanyl-L-aspartate [extracellular space] + ATP [cytosol] + H2O [cytosol] -> ADP [cytosol] + L-alanyl-L-aspartate [cytosol] + H+ [cytosol] + phosphate [cytosol] | several | - | BN1969_RS06710 | -
L-alanyl-L-glutamine transport via ABC system | L-alanyl-L-glutamine [extracellular space] + ATP [cytosol] + H2O [cytosol] -> ADP [cytosol] + L-alanyl-L-glutamine [cytosol] + H+ [cytosol] + phosphate [cytosol] | several | - | BN1969_RS06710 | -
L-alanyl-L-glutamate transport via ABC system | L-alanyl-L-glutamate [extracellular space] + ATP [cytosol] + H2O [cytosol] -> ADP [cytosol] + L-alanyl-L-glutamate [cytosol] + H+ [cytosol] + phosphate [cytosol] | several | - | BN1969_RS06710 | -
L-alanylglycine transport via ABC system | L-alanylglycine [extracellular space] + ATP [cytosol] + H2O [cytosol] -> ADP [cytosol] + L-alanylglycine [cytosol] + H+ [cytosol] + phosphate [cytosol] | several | - | BN1969_RS06710 | -
L-alanyl-L-histidine transport via ABC system | L-alanyl-L-histidine [extracellular space] + ATP [cytosol] + H2O [cytosol] -> ADP [cytosol] + L-alanyl-L-histidine [cytosol] + H+ [cytosol] + phosphate [cytosol] | several | - | BN1969_RS06710 | -
L-alanyl-L-leucine transport via ABC system | L-alanyl-L-leucine [extracellular space] + ATP [cytosol] + H2O [cytosol] -> ADP [cytosol] + L-alanyl-L-leucine [cytosol] + H+ [cytosol] + phosphate [cytosol] | several | - | BN1969_RS06710 | -
L-alanyl-L-threonine transport via ABC system | L-alanyl-L-threonine [extracellular space] + ATP [cytosol] + H2O [cytosol] -> ADP [cytosol] + L-alanyl-L-threonine [cytosol] + H+ [cytosol] + phosphate [cytosol] | several | - | BN1969_RS06710 | -
L-Alanine Reversible Transport via Proton Symport | L-alanine [extracellular space] + H+ [extracellular space] <-> L-alanine [cytosol] + H+ [cytosol] | several | - | - | -
S-adenosyl-L-methionine transport in via proton symport | S-Adenosyl-L-methionine [extracellular space] + H+ [extracellular space] -> S-Adenosyl-L-methionine [cytosol] + H+ [cytosol] | several | - | - | -
arbutin transport via PEP:Pyr PTS | Arbutin [extracellular space] + Phosphoenolpyruvate [cytosol] -> Arbutin 6-phosphate [cytosol] + Pyruvate [cytosol] | several | - | BN1969_RS04310 | -
L arginine transport in via proton symport | L-arginine [extracellular space] + H+ [extracellular space] -> L-arginine [cytosol] + H+ [cytosol] | several | - | - | -
L-aspartate reversible transport via proton symport | L-aspartate [extracellular space] + H+ [extracellular space] <-> L-aspartate [cytosol] + H+ [cytosol] | several | - | BN1969_RS03815 or BN1969_RS05135 | -
Transport of (R)-3-hydroxybutanoate [extraorganism-cytosol](passive) | (R)-3-hydroxybutyrate [extracellular space] <-> (R)-3-hydroxybutyrate [cytosol] | several | - | BN1969_RS04795 | -
Biotin transport via ABC system | ATP [cytosol] + Biotin [extracellular space] + H2O [cytosol] -> ADP [cytosol] + Biotin [cytosol] + H+ [cytosol] + phosphate [cytosol] | several | - | BN1969_RS05415 | -
Benzamide transport via proton symport | Benzamide [extracellular space] + H+ [extracellular space] <-> Benzamide [cytosol] + H+ [cytosol] | several | - | - | -
beta-glucuronidase reaction product export Benzoate | benzoate [cytosol] -> benzoate [extracellular space] | several | - | - | -
Calcium transport via proton antiport, irreversible | calcium(2+) [extracellular space] + H+ [cytosol] -> calcium(2+) [cytosol] + H+ [extracellular space] | several | - | - | -
Cob(1)alamin transport via ABC system | ATP [cytosol] + Cob(I)alamin [extracellular space] + H2O [cytosol] -> ADP [cytosol] + Cob(I)alamin [cytosol] + H+ [cytosol] + phosphate [cytosol] | several | 3.6.3.33 | BN1969_RS13000 or BN1969_RS13005 | -
Cob(II)alamin transport via ABC system | ATP [cytosol] + Cob(II)alamin [extracellular space] + H2O [cytosol] -> ADP [cytosol] + Cob(II)alamin [cytosol] + H+ [cytosol] + phosphate [cytosol] | several | - | BN1969_RS13000 | -
cadmium transport out via ABC system | ATP [cytosol] + Cadmium [cytosol] + H2O [cytosol] -> ADP [cytosol] + Cadmium [extracellular space] + H+ [cytosol] + phosphate [cytosol] | several | 3.6.3.3, 3.6.3.46 | BN1969_RS15575 or BN1969_RS01890 or BN1969_RS11095 or BN1969_RS10380 or BN1969_RS02175 | -
L-cysteinylglycine transport via ABC system | ATP [cytosol] + L-cysteinylglycine [extracellular space] + H2O [cytosol] -> ADP [cytosol] + L-cysteinylglycine [cytosol] + H+ [cytosol] + phosphate [cytosol] | several | - | BN1969_RS06710 or (BN1969_RS06700 or BN1969_RS10730) | -
Chloride/proton antiport | 2 Chloride [extracellular space] + H+ [cytosol] <-> 2 Chloride [cytosol] + H+ [extracellular space] | several | - | - | -
CO2 Transporter via Diffusion | CO2 [extracellular space] <-> CO2 [cytosol] | several | - | - | -
cobalt transport out via proton antiporter | Co2+ [extracellular space] + H+ [cytosol] <-> Co2+ [cytosol] + H+ [extracellular space] | several | - | - | -
chromate transport out via proton antiport | chromate [cytosol] + H+ [extracellular space] <-> chromate [extracellular space] + H+ [cytosol] | several | - | BN1969_RS04680 or BN1969_RS04685 | -
ethanol reversible transport via proton symport | Ethanol [extracellular space] + H+ [extracellular space] <-> Ethanol [cytosol] + H+ [cytosol] | several | - | - | -
Transport of Iron (Fe2+) | Fe2+ [extracellular space] -> Fe2+ [cytosol] | several | - | BN1969_RS04195 or BN1969_RS10470 or BN1969_RS07775 | -
iron (III) transport via ABC system | ATP [cytosol] + Fe3+ [extracellular space] + H2O [cytosol] -> ADP [cytosol] + Fe3+ [cytosol] + H+ [cytosol] + phosphate [cytosol] | several | 3.6.3.30 | - | -
Folate Transport via Proton Symport | Folate [extracellular space] + H+ [extracellular space] <-> Folate [cytosol] + H+ [cytosol] | several | - | - | -
formate transport in via proton symport | Formate [extracellular space] + H+ [extracellular space] <-> Formate [cytosol] + H+ [cytosol] | several | - | BN1969_RS11780 | -
D-fructose transport via PEP:Pyr PTS | D-Fructose [extracellular space] + Phosphoenolpyruvate [cytosol] -> D-Fructose 1-phosphate [cytosol] + Pyruvate [cytosol] | several | - | BN1969_RS04310 | -
fumarate reversible transport via symport | Fumarate [extracellular space] + H+ [extracellular space] <-> Fumarate [cytosol] + H+ [cytosol] | several | - | BN1969_RS15280 or BN1969_RS09270 or BN1969_RS05785 or BN1969_RS03695 or BN1969_RS12220 or BN1969_RS05165 | -
Galactitol transport via PEP:Pyr PTS | galactitol [extracellular space] + Phosphoenolpyruvate [cytosol] -> Galactitol 1-phosphate [cytosol] + Pyruvate [cytosol] | several | - | BN1969_RS04310 | -
D-glucosamine transport via PEP:Pyr PTS | D-Glucosamine [extracellular space] + Phosphoenolpyruvate [cytosol] -> D-Glucosamine 6-phosphate [cytosol] + Pyruvate [cytosol] | several | - | BN1969_RS04310 | -
D-glucose transport via ABC system | ATP [cytosol] + D-glucose [extracellular space] + H2O [cytosol] -> ADP [cytosol] + D-glucose [cytosol] + H+ [cytosol] + phosphate [cytosol] | several | 3.6.3.17 | - | -
D-glucose transport via PEP:Pyr PTS | D-glucose [extracellular space] + Phosphoenolpyruvate [cytosol] -> D-Glucose 6-phosphate [cytosol] + Pyruvate [cytosol] | several | - | BN1969_RS04310 or BN1969_RS04315 | -
L-glutamate transport via proton symport, reversible | L-glutamate [extracellular space] + H+ [extracellular space] <-> L-glutamate [cytosol] + H+ [cytosol] | several | - | BN1969_RS05135 or BN1969_RS03815 | -
Glycyl-L-asparagine transport via ABC system | ATP [cytosol] + Glycyl-L-asparagine [extracellular space] + H2O [cytosol] -> ADP [cytosol] + Glycyl-L-asparagine [cytosol] + H+ [cytosol] + phosphate [cytosol] | several | - | BN1969_RS06710 | -
Glycyl-L-aspartate transport via ABC system | ATP [cytosol] + Glycyl-L-aspartate [extracellular space] + H2O [cytosol] -> ADP [cytosol] + Glycyl-L-aspartate [cytosol] + H+ [cytosol] + phosphate [cytosol] | several | - | BN1969_RS06710 | -
Glycine betaine transport via ABC system | ATP [cytosol] + glycine betaine [extracellular space] + H2O [cytosol] -> ADP [cytosol] + glycine betaine [cytosol] + H+ [cytosol] + phosphate [cytosol] | several | - | BN1969_RS08690 | -
Gly-Cys ABC transporter | ATP [cytosol] + Gly-Cys [extracellular space] + H2O [cytosol] -> ADP [cytosol] + Gly-Cys [cytosol] + H+ [cytosol] + phosphate [cytosol] | several | - | BN1969_RS06710 or (BN1969_RS08035 or BN1969_RS06695) or (BN1969_RS08040 or BN1969_RS06690) | -
Glycyl-L-glutamine transport via ABC system | ATP [cytosol] + Glycyl-L-glutamine [extracellular space] + H2O [cytosol] -> ADP [cytosol] + Glycyl-L-glutamine [cytosol] + H+ [cytosol] + phosphate [cytosol] | several | - | BN1969_RS06710 | -
Glycyl-L-glutamate transport via ABC system | ATP [cytosol] + Glycyl-L-glutamate [extracellular space] + H2O [cytosol] -> ADP [cytosol] + Glycyl-L-glutamate [cytosol] + H+ [cytosol] + phosphate [cytosol] | several | - | BN1969_RS06710 | -
Transport of Glycylleucine by the Apical Pept1 Amino Acid Transporters | Glycylleucine [extracellular space] + H+ [extracellular space] -> Glycylleucine [cytosol] + H+ [cytosol] | several | - | BN1969_RS06710 | -
Glycyl-L-methionine transport via ABC system | ATP [cytosol] + Glycyl-L-methionine [extracellular space] + H2O [cytosol] -> ADP [cytosol] + Glycyl-L-methionine [cytosol] + H+ [cytosol] + phosphate [cytosol] | several | - | BN1969_RS06710 | -
Glycyl-L-phenylalanine transport via ABC system | ATP [cytosol] + Glycylphenylalanine [extracellular space] + H2O [cytosol] -> ADP [cytosol] + Glycylphenylalanine [cytosol] + H+ [cytosol] + phosphate [cytosol] | several | - | BN1969_RS06710 | -
Glycyl-L-proline transport via ABC system | ATP [cytosol] + Glycylproline [extracellular space] + H2O [cytosol] -> ADP [cytosol] + Glycylproline [cytosol] + H+ [cytosol] + phosphate [cytosol] | several | - | BN1969_RS06710 | -
Glycyl-L-tyrosine transport via ABC system | ATP [cytosol] + Glycyl-L-tyrosine [extracellular space] + H2O [cytosol] -> ADP [cytosol] + Glycyl-L-tyrosine [cytosol] + H+ [cytosol] + phosphate [cytosol] | several | - | BN1969_RS06710 | -
glycine reversible transport via sodium symport | Glycine [extracellular space] + Sodium [extracellular space] <-> Glycine [cytosol] + Sodium [cytosol] | several | - | BN1969_RS02290 | -
guanosine transport in via proton symport | Guanosine [extracellular space] + H+ [extracellular space] -> Guanosine [cytosol] + H+ [cytosol] | several | - | - | -
H2O Transport via Diffusion | H2O [extracellular space] <-> H2O [cytosol] | several | - | - | -
Heme transport via ABC system | ATP [cytosol] + H2O [cytosol] + Protoheme [extracellular space] -> ADP [cytosol] + H+ [cytosol] + Protoheme [cytosol] + phosphate [cytosol] | several | 3.6.3.41 | - | -
Mercury (Hg+2) ABC transporter | ATP [cytosol] + H2O [cytosol] + Hg2+ [cytosol] -> ADP [cytosol] + H+ [cytosol] + Hg2+ [extracellular space] + phosphate [cytosol] | several | - | BN1969_RS01890 or BN1969_RS15575 or BN1969_RS11095 or BN1969_RS10380 or BN1969_RS02175 | -
L-histidine reversible transport via proton symport | H+ [extracellular space] + L-histidine [extracellular space] <-> H+ [cytosol] + L-histidine [cytosol] | several | - | - | -
L-isoleucine transport via ABC system | ATP [cytosol] + H2O [cytosol] + L-isoleucine [extracellular space] -> ADP [cytosol] + H+ [cytosol] + L-isoleucine [cytosol] + phosphate [cytosol] | several | - | (BN1969_RS05910 or BN1969_RS15700) or (BN1969_RS15695 or BN1969_RS05915) or (BN1969_RS05895 or BN1969_RS15715) or (BN1969_RS15705 or BN1969_RS05905) or (BN1969_RS15710 or BN1969_RS05900) | -
L-isoleucine reversible transport via proton symport | H+ [extracellular space] + L-isoleucine [extracellular space] <-> H+ [cytosol] + L-isoleucine [cytosol] | several | - | BN1969_RS01720 | -
Potassium ABC transporter | ATP [cytosol] + H2O [cytosol] + potassium [extracellular space] -> ADP [cytosol] + H+ [cytosol] + potassium [cytosol] + phosphate [cytosol] | several | 3.6.3.10, 3.6.3.12 | BN1969_RS08740 or BN1969_RS08745 or BN1969_RS08735 | -
potassium transport via uniport reversible (facilitated diffusion) | potassium [extracellular space] <-> potassium [cytosol] | several | - | - | -
Zinc transport out via antiport | H+ [extracellular space] + potassium [extracellular space] + Zinc [cytosol] <-> H+ [cytosol] + potassium [cytosol] + Zinc [extracellular space] | several | - | - | -
potassium irreversible transport  via proton symport | H+ [extracellular space] + potassium [extracellular space] -> H+ [cytosol] + potassium [cytosol] | several | - | BN1969_RS01265 or BN1969_RS01260 | -
L-leucine transport via ABC system | ATP [cytosol] + H2O [cytosol] + L-leucine [extracellular space] -> ADP [cytosol] + H+ [cytosol] + L-leucine [cytosol] + phosphate [cytosol] | several | - | (BN1969_RS15700 or BN1969_RS05910) or (BN1969_RS15695 or BN1969_RS05915) or (BN1969_RS05895 or BN1969_RS15715) or (BN1969_RS15705 or BN1969_RS05905) or (BN1969_RS05900 or BN1969_RS15710) | -
L-leucine reversible transport via proton symport | H+ [extracellular space] + L-leucine [extracellular space] <-> H+ [cytosol] + L-leucine [cytosol] | several | - | BN1969_RS01720 | -
maltose transport via PEP:Pyr PTS | Maltose [extracellular space] + Phosphoenolpyruvate [cytosol] -> Maltose 6-phosphate [cytosol] + Pyruvate [cytosol] | several | - | BN1969_RS04310 | -
D-mannose transport via PEP:Pyr PTS | D-Mannose [extracellular space] + Phosphoenolpyruvate [cytosol] -> D-Mannose 6-phosphate [cytosol] + Pyruvate [cytosol] | several | - | BN1969_RS04310 | -
L-methionyl-L-alanine transport via ABC system | ATP [cytosol] + H2O [cytosol] + L-methionyl-L-alanine [extracellular space] -> ADP [cytosol] + H+ [cytosol] + L-methionyl-L-alanine [cytosol] + phosphate [cytosol] | several | - | BN1969_RS06710 | -
L-methionine reversible transport via proton symport | H+ [extracellular space] + L-methionine [extracellular space] <-> H+ [cytosol] + L-methionine [cytosol] | several | - | - | -
magnesium transport via ABC system | ATP [cytosol] + H2O [cytosol] + magnesium [extracellular space] -> ADP [cytosol] + H+ [cytosol] + magnesium [cytosol] + phosphate [cytosol] | several | 3.6.3.2 | - | -
mannitol transport via PEP:Pyr PTS | D-Mannitol [extracellular space] + Phosphoenolpyruvate [cytosol] -> D-Mannitol 1-phosphate [cytosol] + Pyruvate [cytosol] | several | - | BN1969_RS04310 | -
manganese transport in via proton symport | H+ [extracellular space] + Mn2+ [extracellular space] -> H+ [cytosol] + Mn2+ [cytosol] | several | - | - | -
Uptake of Nicotinic Acid | Nicotinate [extracellular space] -> Nicotinate [cytosol] | several | - | - | -
Sodium Proton Antiporter (H:Na Is 1:1) | H+ [extracellular space] + Sodium [cytosol] <-> H+ [cytosol] + Sodium [extracellular space] | several | - | BN1969_RS01790 or (BN1969_RS01790 and (BN1969_RS14155 or BN1969_RS08790)) or BN1969_RS03225 | -
Transport of Ammonium ion | Ammonium [extracellular space] <-> Ammonium [cytosol] | several | 3.2.1.18 | - | -
nickel transport via ABC system | ATP [cytosol] + H2O [cytosol] + nickel [extracellular space] -> ADP [cytosol] + H+ [cytosol] + nickel [cytosol] + phosphate [cytosol] | several | 3.6.3.24 | (BN1969_RS11010 or BN1969_RS10745) or BN1969_RS11015 or BN1969_RS10735 or BN1969_RS11030 or BN1969_RS11025 or BN1969_RS11020 or BN1969_RS06705 | -
nitrate transport via ABC system | ATP [cytosol] + H2O [cytosol] + Nitrate [extracellular space] -> ADP [cytosol] + H+ [cytosol] + Nitrate [cytosol] + phosphate [cytosol] | several | - | BN1969_RS07425 | -
O2 transport in via diffusion | O2 [extracellular space] -> O2 [cytosol] | several | - | - | -
Octadecanoate transport via proton symport | H+ [extracellular space] + octadecanoate (n-C18:0) [extracellular space] -> H+ [cytosol] + octadecanoate (n-C18:0) [cytosol] | several | - | - | -
Lead (Pb+2) ABC transporter | ATP [cytosol] + H2O [cytosol] + Lead [cytosol] -> ADP [cytosol] + H+ [cytosol] + Lead [extracellular space] + phosphate [cytosol] | several | - | BN1969_RS15575 or BN1969_RS01890 or BN1969_RS02175 or BN1969_RS11095 or BN1969_RS10380 | -
L-phenylalanine reversible transport via proton symport | H+ [extracellular space] + L-phenylalanine [extracellular space] <-> H+ [cytosol] + L-phenylalanine [cytosol] | several | - | - | -
phosphate transport via ABC system | ATP [cytosol] + H2O [cytosol] + phosphate [extracellular space] -> ADP [cytosol] + H+ [cytosol] + 2 phosphate [cytosol] | several | 3.6.3.27 | BN1969_RS07805 or (BN1969_RS04165 or BN1969_RS01805 or BN1969_RS03075 or BN1969_RS08380) or BN1969_RS07810 or BN1969_RS07815 or (BN1969_RS07820 or BN1969_RS04745) | -
PIt6b irreversible | H+ [extracellular space] + phosphate [extracellular space] -> H+ [cytosol] + phosphate [cytosol] | several | - | BN1969_RS02740 or BN1969_RS15370 | -
PIt7ir | 3 Sodium [extracellular space] + phosphate [extracellular space] -> 3 Sodium [cytosol] + phosphate [cytosol] | several | - | BN1969_RS05110 | -
Pantothenate reversible transport via proton symport | H+ [extracellular space] + (R)-Pantothenate [extracellular space] <-> H+ [cytosol] + (R)-Pantothenate [cytosol] | several | - | - | -
Diphosphate export via proton symport | H+ [cytosol] + Diphosphate [cytosol] -> H+ [extracellular space] + Diphosphate [extracellular space] | several | - | BN1969_RS02740 or BN1969_RS15370 | -
L-proline transport via ABC system | ATP [cytosol] + H2O [cytosol] + L-proline [extracellular space] -> ADP [cytosol] + H+ [cytosol] + phosphate [cytosol] + L-proline [cytosol] | several | - | BN1969_RS08690 | -
Na+/Proline-L Symporter | Sodium [extracellular space] + L-proline [extracellular space] -> Sodium [cytosol] + L-proline [cytosol] | several | - | (BN1969_RS09375 or BN1969_RS06675 or BN1969_RS12780) or BN1969_RS02960 | -
Putrescine-ABC transport | ATP [cytosol] + H2O [cytosol] + Putrescine [extracellular space] -> ADP [cytosol] + H+ [cytosol] + phosphate [cytosol] + Putrescine [cytosol] | several | 3.6.3.31 | BN1969_RS08305 or (BN1969_RS08315 or BN1969_RS00925) or BN1969_RS08300 or BN1969_RS08310 | -
Transport of Pyridoxal | Pyridoxal [extracellular space] <-> Pyridoxal [cytosol] | several | - | - | -
riboflavin transport in via proton symport reversible | H+ [extracellular space] + Riboflavin [extracellular space] <-> H+ [cytosol] + Riboflavin [cytosol] | several | - | BN1969_RS16625 | -
salicin transport via PEP:Pyr PTS | Phosphoenolpyruvate [cytosol] + Salicin [extracellular space] -> Pyruvate [cytosol] + Salicin 6-phosphate [cytosol] | several | - | BN1969_RS04310 | -
D sorbitol transport via PEPPyr PTS | Phosphoenolpyruvate [cytosol] + D-glucitol [extracellular space] -> Pyruvate [cytosol] + D-Sorbitol 6-phosphate [cytosol] | several | - | BN1969_RS04310 | -
sulfate transport in via proton symport | H+ [extracellular space] + sulfate [extracellular space] <-> H+ [cytosol] + sulfate [cytosol] | several | - | - | -
spermidine transport via ABC system | ATP [cytosol] + H2O [cytosol] + Spermidine [extracellular space] -> ADP [cytosol] + H+ [cytosol] + phosphate [cytosol] + Spermidine [cytosol] | several | 3.6.3.31 | (BN1969_RS08315 or BN1969_RS00925) or BN1969_RS08310 or BN1969_RS08300 or BN1969_RS08305 | -
succinate transport via proton symport | H+ [extracellular space] + Succinate [extracellular space] <-> H+ [cytosol] + Succinate [cytosol] | several | - | - | -
sucrose transport via PEP:Pyr PTS | Phosphoenolpyruvate [cytosol] + Sucrose [extracellular space] -> Pyruvate [cytosol] + Sucrose 6-phosphate [cytosol] | several | 2.7.1.69 | BN1969_RS04310 | -
taurine transport via ABC system | ATP [cytosol] + H2O [cytosol] + Taurine [extracellular space] -> ADP [cytosol] + H+ [cytosol] + phosphate [cytosol] + Taurine [cytosol] | several | 3.6.3.36 | BN1969_RS07425 | -
Thiamine Transport in via Proton Antiport | H+ [cytosol] + Thiamin [extracellular space] <-> H+ [extracellular space] + Thiamin [cytosol] | several | - | - | -
trehalose transport via PEP:Pyr PTS | Phosphoenolpyruvate [cytosol] + Trehalose [extracellular space] -> Pyruvate [cytosol] + alpha,alpha-Trehalose 6-phosphate [cytosol] | several | 2.7.1.69 | BN1969_RS04310 | -
L-tryptophan reversible transport via proton symport | H+ [extracellular space] + L-tryptophan [extracellular space] <-> H+ [cytosol] + L-tryptophan [cytosol] | several | - | - | -
uracil transport in via proton symport reversible | H+ [extracellular space] + uracil [extracellular space] <-> H+ [cytosol] + uracil [cytosol] | several | - | BN1969_RS07475 | -
L-valine transport via ABC system | ATP [cytosol] + H2O [cytosol] + L-valine [extracellular space] -> ADP [cytosol] + H+ [cytosol] + phosphate [cytosol] + L-valine [cytosol] | several | - | (BN1969_RS05910 or BN1969_RS15700) or (BN1969_RS05915 or BN1969_RS15695) or (BN1969_RS05895 or BN1969_RS15715) or (BN1969_RS05905 or BN1969_RS15705) or (BN1969_RS05900 or BN1969_RS15710) | -
L-valine reversible transport via proton symport | H+ [extracellular space] + L-valine [extracellular space] <-> H+ [cytosol] + L-valine [cytosol] | several | - | BN1969_RS01720 | -
Major Facilitator (Mfs) Tcdb:2.A.18.6.3 | L-glutamate [extracellular space] + Sodium [extracellular space] -> L-glutamate [cytosol] + Sodium [cytosol] | several | - | BN1969_RS11810 or BN1969_RS15410 or BN1969_RS05135 or BN1969_RS03815 or BN1969_RS01660 or BN1969_RS08225 or BN1969_RS07925 | -
Copper transport via ABC system | ATP [cytosol] + Cu2+ [extracellular space] + H2O [cytosol] -> ADP [cytosol] + Cu2+ [cytosol] + H+ [cytosol] + phosphate [cytosol] | several | 3.6.3.4 | BN1969_RS02175 or BN1969_RS11095 or BN1969_RS10380 or BN1969_RS15575 or BN1969_RS01890 | -
Copper export via ATPase | ATP [cytosol] + Cu2+ [cytosol] + H2O [cytosol] -> ADP [cytosol] + Cu2+ [extracellular space] + H+ [cytosol] + phosphate [cytosol] | several | 3.6.3, 3.6.3.4 | BN1969_RS02175 or BN1969_RS11095 or BN1969_RS10380 or BN1969_RS01890 or BN1969_RS15575 | -